MapMan bin: Chromatin organisation > post-translational histone modification > histone arginine methylation > TDRD3-TOP3B methyl-arginine reader complex > topoisomerase component TOP3b
Species: Miscanthus sinensis
Database: MapMan bin assignment (PLAZA 5.0)
Identifier: 12.3.4.3.2
Parent bin: Chromatin organisation > post-translational histone modification > histone arginine methylation > TDRD3-TOP3B methyl-arginine reader complex

Genes assigned to this bin (2):
- Misin03G216000
- Misin04G236400
